MapMan bin: RNA processing > ribonuclease activities > RNA-dependent RNase P complex > component RPP14/POP5
Species: Panicum hallii
Database: MapMan bin assignment (PLAZA 5.0)
Identifier: 16.6.3.5
Parent bin: RNA processing > ribonuclease activities > RNA-dependent RNase P complex

Genes assigned to this bin (4):
- Pahal.7G087800
- Pahal.7G087900
- Pahal.7G088600
- Pahal.J035300
